Organism: Actinomadura geliboluensis. Proteins placed by automatic annotation (unreviewed entries).

Other members. Genes: efp (ETD96_27195, A0A5S4GKQ3)

Pathway: polypeptide chain elongation (protein biosynthesis) in Actinomadura geliboluensis.
